Organism: Acetomicrobium thermoterrenum DSM 13490. Proteins placed by automatic annotation (unreviewed entries).

Sub-pathway: S-adenosylmethioninamine from S-adenosyl-L-methionine
Step 1 of 1: adenosylmethionine decarboxylase (EC 4.1.1.50). Genes: speH (SAMN03080603_00135, A0A1H3DH71), speH (SAMN03080603_00285, A0A1H3DTE6)
  S-adenosyl-L-methionine + H(+) = S-adenosyl 3-(methylsulfanyl)propylamine + CO2 [RHEA:15981]

Pathway: S-adenosylmethioninamine biosynthesis (amine and polyamine biosynthesis) in Acetomicrobium thermoterrenum DSM 13490.
